MapMan bin: Cellular respiration > oxidative phosphorylation > cytochrome c oxidase complex > core components > component COX5c
Species: Oryza sativa Japonica Group
Database: MapMan bin assignment (MapMan store resource 541)
Identifier: 2.4.5.1.5
Parent bin: Cellular respiration > oxidative phosphorylation > cytochrome c oxidase complex > core components

Genes assigned to this bin (1):
- LOC4352516 (cytochrome c oxidase subunit 5C-like)
